Organism: Capsicum annuum
Source: MapMan bin assignment (PLAZA 5.0)

Genes assigned to this bin (2):
- CAN.G65.229
- CAN.G2071.3

MapMan bin: Cell cycle organisation > mitosis and meiosis > sister chromatid separation > cohesin regulator complex > component SMC3/TTN7
Identifier: 13.3.4.1.2
Parent bin: Cell cycle organisation > mitosis and meiosis > sister chromatid separation > cohesin regulator complex
